UMP biosynthesis via de novo pathway in Leptotrichia buccalis C-1013-b

Class: Pyrimidine metabolism. Proteins placed by automatic annotation (unreviewed entries).

Sub-pathway: (S)-dihydroorotate from bicarbonate
Step 1 of 3: carbamoyl-phosphate synthase (glutamine-hydrolyzing) (EC 6.3.5.5); glutaminase (EC 3.5.1.2). Genes: carA (Lebu_1616, C7NBF7)
  hydrogencarbonate + L-glutamine + 2 ATP + H2O = carbamoyl phosphate + L-glutamate + 2 ADP + phosphate + 2 H(+) [RHEA:18633]
  L-glutamine + H2O = L-glutamate + NH4(+) [RHEA:15889]
Step 1 of 3: carbamoyl-phosphate synthase (glutamine-hydrolyzing) (EC 6.3.5.5); carbamoyl-phosphate synthase (ammonia) (EC 6.3.4.16). Genes: carB (Lebu_1617, C7NBF8)
  hydrogencarbonate + L-glutamine + 2 ATP + H2O = carbamoyl phosphate + L-glutamate + 2 ADP + phosphate + 2 H(+) [RHEA:18633]
  hydrogencarbonate + NH4(+) + 2 ATP = carbamoyl phosphate + 2 ADP + phosphate + 2 H(+) [RHEA:18029]
Step 2 of 3: aspartate carbamoyltransferase (EC 2.1.3.2). Genes: pyrB (Lebu_0766, C7N943)
  carbamoyl phosphate + L-aspartate = N-carbamoyl-L-aspartate + phosphate + H(+) [RHEA:20013]

Sub-pathway: UMP from orotate
Step 1 of 2: orotate phosphoribosyltransferase (EC 2.4.2.10). Genes: pyrE (Lebu_0771, C7N948)
  orotidine 5'-phosphate + diphosphate = orotate + 5-phospho-alpha-D-ribose 1-diphosphate [RHEA:10380]
Step 2 of 2: orotidine-5'-phosphate decarboxylase (EC 4.1.1.23). Genes: pyrF (Lebu_0769, C7N946)
  orotidine 5'-phosphate + H(+) = UMP + CO2 [RHEA:11596]

Not placed at a step:
Member: dihydroorotate oxidase (fumarate) (EC 1.3.98.1). Genes: pyrD (Lebu_2234, C7NDX2)
  (S)-dihydroorotate + fumarate = orotate + succinate [RHEA:30059]
  (S)-dihydroorotate + A = orotate + AH2 [RHEA:18073]
